L-threonine degradation via oxydo-reductase pathway in Buttiauxella warmboldiae

Class: Amino-acid degradation. Proteins placed by automatic annotation (unreviewed entries).

Sub-pathway: glycine from L-threonine
Step 1 of 2: L-threonine 3-dehydrogenase (EC 1.1.1.103). Genes: tdh (EHN07_00115, A0A3N5DRQ6)
  L-threonine + NAD(+) = (2S)-2-amino-3-oxobutanoate + NADH + H(+) [RHEA:13161]
Step 2 of 2: glycine C-acetyltransferase (EC 2.3.1.29). Genes: kbl (EHN07_00110, A0A3N5DTZ3)
  glycine + acetyl-CoA = (2S)-2-amino-3-oxobutanoate + CoA [RHEA:20736]
